Organism: Streptomyces noursei. Proteins placed by automatic annotation (unreviewed entries).

Other members. Genes: lspA (AOB60_22430, A0A2N8PEI9), lspA (AOB60_15070, A0A2N8PLJ9)

Pathway: lipoprotein biosynthesis (signal peptide cleavage) (protein modification) in Streptomyces noursei.
